Hydrogen sulfide biosynthesis in Marinobacter vulgaris

Class: Sulfur metabolism. Proteins placed by automatic annotation (unreviewed entries).

Sub-pathway: sulfite from sulfate
Step 1 of 3: sulfate adenylyltransferase (EC 2.7.7.4). Genes: cysN (DIT71_14920, A0A2V3ZH90), cysD (DIT71_14925, A0A2V3ZI34)
  sulfate + ATP + H(+) = adenosine 5'-phosphosulfate + diphosphate [RHEA:18133]
Step 2 of 3: adenylyl-sulfate kinase (EC 2.7.1.25). Genes: cysC (DIT71_17070, A0A2V3ZJ24)
  adenosine 5'-phosphosulfate + ATP = 3'-phosphoadenylyl sulfate + ADP + H(+) [RHEA:24152]
